Rubisco shunt in Roseitalea porphyridii
Subsystem of Roseitalea-porphyridii (paromita98/RECONSTRUCTION-OF-GENOME-SCALE-METABOLIC-MODEL), a genome-scale metabolic model of Roseitalea porphyridii. It holds 27 reactions and 6 genes.

1. 3-phospho-D-glycerate carboxy-lyase (dimerizing; D-ribulose-1,5-bisphosphate-forming), EC 4.1.1.39
   H2O + CO2 + D-Ribulose 1,5-bisphosphate → 2 H+ + 2 3-Phosphoglycerate  (cytosol)
   KEGG R00024; MetaNetX MNXR103435

2. 2-Phospho-D-glycerate 2,3-phosphomutase, EC 5.4.2.11, 3.1.3.13
   2-Phospho-D-glycerate ⇌ 3-Phosphoglycerate  (cytosol)
   Genes: NZ_CP036532_1_265936_265319
   KEGG R01518; MetaNetX MNXR102547

3. 2-phospho-D-glycerate hydro-lyase (phosphoenolpyruvate-forming), EC 4.2.1.11
   2-Phospho-D-glycerate ⇌ H2O + Phosphoenolpyruvate  (cytosol)
   Genes: NZ_CP036532_1_1805867_1807093
   KEGG R00658; MetaNetX MNXR97932

4. ATP:pyruvate 2-O-phosphotransferase, EC 2.7.1.40
   H+ + ADP + Phosphoenolpyruvate → Pyruvate + ATP  (cytosol)
   Genes: NZ_CP036532_1_2995256_2993856
   KEGG R00200; MetaNetX MNXR103371

5. GTP:pyruvate 2-O-phosphotransferase, EC 2.7.1.40
   H+ + Phosphoenolpyruvate + GDP → Pyruvate + GTP  (cytosol)
   Genes: NZ_CP036532_1_2995256_2993856
   KEGG R00430; MetaNetX MNXR100460

6. CTP:pyruvate 2-O-phosphotransferase, EC 2.7.1.40
   H+ + Phosphoenolpyruvate + CDP → Pyruvate + CTP  (cytosol)
   Genes: NZ_CP036532_1_2995256_2993856
   KEGG R00572; MetaNetX MNXR103373

7. UTP:pyruvate 2-O-phosphotransferase, EC 2.7.1.40
   H+ + UDP + Phosphoenolpyruvate → Pyruvate + UTP  (cytosol)
   Genes: NZ_CP036532_1_2995256_2993856
   KEGG R00659; MetaNetX MNXR103372

8. ITP:pyruvate 2-O-phosphotransferase, EC 2.7.1.40
   H+ + Phosphoenolpyruvate + IDP → Pyruvate + ITP  (cytosol)
   Genes: NZ_CP036532_1_2995256_2993856
   KEGG R00724; MetaNetX MNXR103374

9. dATP:pyruvate 2-O-phosphotransferase, EC 2.7.1.40
   H+ + Phosphoenolpyruvate + dADP → Pyruvate + dATP  (cytosol)
   Genes: NZ_CP036532_1_2995256_2993856
   KEGG R01138; MetaNetX MNXR97145

10. dGTP:pyruvate 2-O-phosphotransferase, EC 2.7.1.40
   H+ + Phosphoenolpyruvate + dGDP → Pyruvate + dGTP  (cytosol)
   Genes: NZ_CP036532_1_2995256_2993856
   KEGG R01858; MetaNetX MNXR95613

11. NTP:pyruvate O2-phosphotransferase, EC 2.7.1.40
   H+ + Phosphoenolpyruvate + NDP → Pyruvate + NTP  (cytosol)
   Genes: NZ_CP036532_1_2995256_2993856
   KEGG R02320; MetaNetX MNXR107441

12. D-Ribulose 1,5-bisphosphate oxygenase, EC 4.1.1.39
   O2 + D-Ribulose 1,5-bisphosphate → 2 H+ + 3-Phosphoglycerate + 2-Phosphoglycolate  (cytosol)
   KEGG R03140; MetaNetX MNXR103428

13. 3-Phospho-D-erythronate hydro-lyase, EC 4.2.1.11
   3-Phospho-D-erythronate ⇌ H2O + Phosphoenol-4-deoxy-3-tetrulosonate  (cytosol)
   Genes: NZ_CP036532_1_1805867_1807093
   KEGG R04206; MetaNetX MNXR108733

14. Ribulose Phosphate 3 Epimerase, EC 5.1.3.1
   L-ribulose-5-phosphate ⇌ L-Xylulose 5-phosphate  (cytosol)
   Genes: NZ_CP036532_1_2111426_2112076

15. D-ribose-5-phosphate aldose-ketose-isomerase, EC 5.3.1.6
   ribose-5-phosphate ⇌ D-Ribulose5-phosphate  (cytosol)
   MetaNetX MNXR106809

16. D-Ribulose-5-phosphate 3-epimerase, EC 5.1.3.1
   D-Ribulose5-phosphate ⇌ D-Xylulose5-phosphate  (cytosol)
   Genes: NZ_CP036532_1_2111426_2112076
   KEGG R01529; MetaNetX MNXR104083

17. D-Fructose 6-phosphate:D-glyceraldehyde-3-phosphate glycolaldehyde transferase, EC 2.2.1.1
   D-fructose-6-phosphate + Glyceraldehyde3-phosphate ⇌ D-Xylulose5-phosphate + D-Erythrose4-phosphate  (cytosol)
   Genes: NZ_CP036532_1_2956097_2954160
   KEGG R01067; MetaNetX MNXR106812

18. Sedoheptulose-7-phosphate:D-glyceraldehyde-3-phosphate glycolaldehyde transferase, EC 2.2.1.1
   Glyceraldehyde3-phosphate + Sedoheptulose7-phosphate ⇌ ribose-5-phosphate + D-Xylulose5-phosphate  (cytosol)
   Genes: NZ_CP036532_1_2956097_2954160
   MetaNetX MNXR107105

19. sedoheptulose-7-phosphate:D-glyceraldehyde-3-phosphate glycolaldehydetransferase, EC 2.2.1.1
   ribose-5-phosphate + Aminofructose 6-phosphate ⇌ Sedoheptulose7-phosphate + Iminoerythrose 4-phosphate  (cytosol)
   Genes: NZ_CP036532_1_2956097_2954160
   MetaNetX MNXR110376

20. sedoheptulose-7-phosphate:D-glyceraldehyde-3-phosphate glyceronetransferase, EC 2.2.1.2
   Glyceraldehyde3-phosphate + Sedoheptulose7-phosphate ⇌ D-fructose-6-phosphate + D-Erythrose4-phosphate  (cytosol)
   Genes: NZ_CP036532_1_3389659_3390306
   KEGG R08575; MetaNetX MNXR112107

21. beta-D-Fructose 6-phosphate:D-glyceraldehyde-3-phosphate glycolaldehyde transferase, EC 2.2.1.1
   Glyceraldehyde3-phosphate + 6-O-phosphonato-beta-D-fructofuranose ⇌ D-Xylulose5-phosphate + D-Erythrose4-phosphate  (cytosol)
   Genes: NZ_CP036532_1_2956097_2954160

22. D-xylulose-5-phosphate:thiamin diphosphate glycolaldehydetransferase, EC 2.2.1.1
   TPP + D-Xylulose5-phosphate ⇌ Glyceraldehyde3-phosphate + 2-(1,2-Dihydroxyethyl)-TPP  (cytosol)
   Genes: NZ_CP036532_1_2956097_2954160
   KEGG R06861; MetaNetX MNXR110598

23. Sedoheptulose-7-phosphate:D-glyceraldehyde-3-phosphate glycolaldehyde transferase, EC 2.2.1.1
   Glyceraldehyde3-phosphate + Sedoheptulose7-phosphate ⇌ D-Xylulose5-phosphate + alpha-D-Ribose 5-phosphate  (cytosol)
   Genes: NZ_CP036532_1_2956097_2954160

24. D-ribose-5-phosphate aldose-ketose-isomerase, EC 5.3.1.6
   alpha-D-Ribose 5-phosphate ⇌ D-Ribulose5-phosphate  (cytosol)

25. sedoheptulose-7-phosphate:D-glyceraldehyde-3-phosphate glycolaldehydetransferase, EC 2.2.1.1
   Aminofructose 6-phosphate + alpha-D-Ribose 5-phosphate ⇌ Sedoheptulose7-phosphate + Iminoerythrose 4-phosphate  (cytosol)
   Genes: NZ_CP036532_1_2956097_2954160

26. D-Sedoheptulose-7-phosphate:thiamin diphosphate glycolaldehydetransferase, EC 2.2.1.1
   TPP + Sedoheptulose7-phosphate ⇌ ribose-5-phosphate + 2-(1,2-Dihydroxyethyl)-TPP  (cytosol)
   Genes: NZ_CP036532_1_2956097_2954160
   MetaNetX MNXR110600

27. D-Sedoheptulose-7-phosphate:thiamin diphosphate glycolaldehydetransferase, EC 2.2.1.1
   TPP + Sedoheptulose7-phosphate ⇌ 2-(1,2-Dihydroxyethyl)-TPP + alpha-D-Ribose 5-phosphate  (cytosol)
   Genes: NZ_CP036532_1_2956097_2954160